EMBL GEMs Actinokineospora bangkokensis 44EHW: Carbohydrates and related molecules
Organism: Actinokineospora bangkokensis 44EHW
10 reactions and 5 genes.
The model file names no subsystems; reactions are grouped by the subsystem or pathway that their identifiers have in BiGG, VMH, KEGG or MetaCyc, so a group may be only a fragment of its pathway.

1. Alpha amylase (AAMYL_1), EC 3.2.1.1
   Starch → Dextrin  (extracellular space)
   Genes: WP_084794123.1

2. Aldehyde dehydrogenase  propanal  NAD (ALDD3)
   H2O + NAD+ + Propanal → 2 H+ + NADH + Propionate (n-C3:0)  (cytosol)
   Genes: WP_075977177.1

3. Aldehyde dehydrogenase  aminoacetaldehyde  NAD (ALDD31_1)
   H2O + NAD+ + Aminoacetaldehyde → Glycine + H+ + NADH  (cytosol)
   Genes: WP_075977177.1

4. Aldehyde dehydrogenase  hexanal  NAD (ALDD6), EC 1.2.1.3, 1.2.1.36, 1.2.1.48
   H2O + NAD+ + Hexanal → 2 H+ + Hexanoate (n-C6:0) + NADH  (cytosol)
   Genes: WP_075977177.1

5. Arabinose reductase (ARABRr), EC 1.1.1.2, 1.1.1.21
   L-Arabinose + H+ + NADPH ⇌ NADP+ + L Arabinitol  (cytosol)
   Genes: WP_075973914.1

6. Glyoxalate carboligase (GLXCBL), EC 4.1.1.47
   2 Glyoxylate + H+ → CO2 + 2 Hydroxy 3 oxopropanoate  (cytosol)
   Genes: WP_075975193.1

7. 2 hydroxy 3 oxopropionate reductase  NAD (HOXPRx), EC 1.1.1, 1.1.1.60
   (R)-Glycerate + NAD+ ⇌ H+ + NADH + 2 Hydroxy 3 oxopropanoate  (cytosol)

8. Methyl cis aconitase (MCA)
   2-Methylcitrate ⇌ Methylisocitrate  (cytosol)

9. Maltodextrin glucosidase  dextrin (MLTG6)
   2 H2O + Dextrin → 2 D-Glucose  (cytosol)
   Genes: WP_075973538.1

10. B phosphoglucomutase (PGMT_B), EC 5.4.2.6
   Beta D glucose 6 phosphate ⇌ Beta D Glucose 1 phosphate  (cytosol)